Purine metabolism - Raja brachyura (blonde ray)
KEGG pathway rbra00230
Organism: Raja brachyura (blonde ray)
The steps and any description are KEGG's general ones. This genome's genes are matched to them by orthology.
Only part of this genome's gene assignments is listed here.
Class: Metabolism > Nucleotide metabolism

[Reactions]
  5-Phosphoribosylamine => 5'-Phosphoribosylglycinamide. ATP + 5-Phosphoribosylamine + Glycine <=> ADP + Orthophosphate + 5'-Phosphoribosylglycinamide (R04144, EC 6.3.4.13). Catalysed by phosphoribosylamine--glycine ligase / phosphoribosylglycinamide formyltransferase / phosphoribosylformylglycinamidine cyclo-ligase: gart (145372607).
  5'-Phosphoribosylglycinamide => 5'-Phosphoribosyl-N-formylglycinamide. 10-Formyltetrahydrofolate + 5'-Phosphoribosylglycinamide <=> Tetrahydrofolate + 5'-Phosphoribosyl-N-formylglycinamide (R04325, EC 2.1.2.2). Catalysed by phosphoribosylamine--glycine ligase / phosphoribosylglycinamide formyltransferase / phosphoribosylformylglycinamidine cyclo-ligase: gart.
  2-(Formamido)-N1-(5'-phosphoribosyl)acetamidine => Aminoimidazole ribotide. ATP + 2-(Formamido)-N1-(5'-phosphoribosyl)acetamidine <=> ADP + Orthophosphate + Aminoimidazole ribotide (R04208, EC 6.3.3.1). Catalysed by phosphoribosylamine--glycine ligase / phosphoribosylglycinamide formyltransferase / phosphoribosylformylglycinamidine cyclo-ligase: gart.
  IMP => Inosine. IMP + H2O <=> Inosine + Orthophosphate (R01126, EC 3.1.3.5). Catalysed by 5'-nucleotidase: LOC145367634 (145367634), nt5c2a (145374553), nt5m (145378101).
  AMP => Adenosine. AMP + H2O <=> Adenosine + Orthophosphate (R00183, EC 3.1.3.5). Catalysed by 5'-nucleotidase: LOC145367634, nt5c2a, nt5m.
  IMP => N6-(1,2-Dicarboxyethyl)-AMP. GTP + IMP + L-Aspartate <=> GDP + Orthophosphate + N6-(1,2-Dicarboxyethyl)-AMP (R01135, EC 6.3.4.4). Catalysed by adenylosuccinate synthase: LOC145364603 (145364603), adss2 (145370187), adss1 (145370801).
  Xanthosine 5'-phosphate => GMP. ATP + Xanthosine 5'-phosphate + Ammonia <=> AMP + Diphosphate + GMP (R01230, EC 6.3.5.2). Catalysed by GMP synthase (glutamine-hydrolysing): gmps (145374142).
  Xanthosine 5'-phosphate => GMP. ATP + Xanthosine 5'-phosphate + L-Glutamine + H2O <=> AMP + Diphosphate + GMP + L-Glutamate (R01231, EC 6.3.5.2). Catalysed by GMP synthase (glutamine-hydrolysing): gmps.
  GMP => Guanosine. GMP + H2O <=> Guanosine + Orthophosphate (R01227, EC 3.1.3.5). Catalysed by 5'-nucleotidase: LOC145367634, nt5c2a, nt5m.
  Hypoxanthine => IMP. IMP + Diphosphate <=> Hypoxanthine + 5-Phospho-alpha-D-ribose 1-diphosphate (R01132, EC 2.4.2.8). Catalysed by hypoxanthine phosphoribosyltransferase: LOC145375947 (145375947).
  dAMP <=> Deoxyadenosine. dAMP + H2O <=> Deoxyadenosine + Orthophosphate (R02088, EC 3.1.3.5). Catalysed by 5'-nucleotidase: LOC145367634, nt5c2a, nt5m.
  Adenosine <=> AMP. ATP + Adenosine <=> ADP + AMP (R00185, EC 2.7.1.20). Catalysed by adenosine kinase: LOC145384636 (145384636).
  Xanthine => Xanthosine 5'-phosphate. Xanthosine 5'-phosphate + Diphosphate <=> Xanthine + 5-Phospho-alpha-D-ribose 1-diphosphate (R02142, EC 2.4.2.8). Catalysed by hypoxanthine phosphoribosyltransferase: LOC145375947.
  Xanthosine 5'-phosphate => Xanthosine. Xanthosine 5'-phosphate + H2O <=> Xanthosine + Orthophosphate (R02719, EC 3.1.3.5). Catalysed by 5'-nucleotidase: LOC145367634, nt5c2a, nt5m.
  ADP => dADP. dADP + Thioredoxin disulfide + H2O <=> Thioredoxin + ADP (R02017, EC 1.17.4.1). Catalysed by ribonucleoside-diphosphate reductase subunit M2: rrm2 (145367689).
  ATP => 3',5'-Cyclic AMP. ATP <=> 3',5'-Cyclic AMP + Diphosphate (R00089, EC 4.6.1.1). Catalysed by adenylate cyclase 5: adcy5 (145369051).
  3',5'-Cyclic AMP => AMP. 3',5'-Cyclic AMP + H2O <=> AMP (R00191, EC 3.1.4.17, 3.1.4.53). Catalysed by cAMP-specific phosphodiesterase 4: pde4d (145368284), pde4ba (145371424), LOC145384360 (145384360); calcium/calmodulin-dependent 3',5'-cyclic nucleotide phosphodiesterase: LOC145366640 (145366640).
  GMP => IMP. IMP + Ammonia + NADP+ <=> GMP + NADPH + H+ (R01134, EC 1.7.1.7). Catalysed by GMP reductase: LOC145377128 (145377128).
  Guanine => GMP. GMP + Diphosphate <=> Guanine + 5-Phospho-alpha-D-ribose 1-diphosphate (R01229, EC 2.4.2.8). Catalysed by hypoxanthine phosphoribosyltransferase: LOC145375947.
  GDP => dGDP. dGDP + Thioredoxin disulfide + H2O <=> GDP + Thioredoxin (R02019, EC 1.17.4.1). Catalysed by ribonucleoside-diphosphate reductase subunit M2: rrm2.
  dGMP <=> Deoxyguanosine. dGMP + H2O <=> Deoxyguanosine + Orthophosphate (R01968, EC 3.1.3.5). Catalysed by 5'-nucleotidase: LOC145367634, nt5c2a, nt5m.
  GTP => 3',5'-Cyclic GMP. GTP <=> 3',5'-Cyclic GMP + Diphosphate (R00434, EC 4.6.1.1). Catalysed by adenylate cyclase 5: adcy5.
  3',5'-Cyclic GMP => GMP. 3',5'-Cyclic GMP + H2O <=> GMP (R01234, EC 3.1.4.17, 3.1.4.35). Catalysed by calcium/calmodulin-dependent 3',5'-cyclic nucleotide phosphodiesterase: LOC145366640; rod cGMP-specific 3',5'-cyclic phosphodiesterase subunit beta: LOC145372188 (145372188); retinal rod rhodopsin-sensitive cGMP 3',5'-cyclic phosphodiesterase subunit delta: pde6d (145374179); cGMP-specific 3',5'-cyclic phosphodiesterase: pde5ab (145371250).
  P1,P3-Bis(5'-adenosyl) triphosphate => ADP. P1,P3-Bis(5'-adenosyl) triphosphate + H2O <=> ADP + AMP (R00187, EC 3.6.1.29). Catalysed by bis(5'-adenosyl)-triphosphatase: fhit (145375447).
  ADP-ribose => D-Ribose 5-phosphate. ADP-ribose + H2O <=> AMP + D-Ribose 5-phosphate (R01054, EC 3.6.1.13). Catalysed by ADP-ribose diphosphatase / 8-oxo-dGDP phosphatase / ADP-D-ribose pyrophosphorylase: nudt5 (145376762).
  alpha-D-Ribose 1-phosphate <=> D-Ribose 5-phosphate (R01057, EC 5.4.2.2). Catalysed by phosphoglucomutase: pgm1 (145371408).

[Modules complete in this genome]
  Adenine ribonucleotide biosynthesis, IMP => ADP,ATP (M00049)
